AMP biosynthesis via de novo pathway in Winogradskyella endarachnes

Class: Purine metabolism. Proteins placed by automatic annotation (unreviewed entries).

Sub-pathway: AMP from IMP
Step 1 of 2: adenylosuccinate synthase (EC 6.3.4.4). Genes: purA (GN138_06815, A0A6L6U797)
  IMP + L-aspartate + GTP = N(6)-(1,2-dicarboxyethyl)-AMP + GDP + phosphate + 2 H(+) [RHEA:15753]
Step 2 of 2: adenylosuccinate lyase (EC 4.3.2.2). Genes: purB (GN138_07425, A0A6L6U7H9)
  (2S)-2-[5-amino-1-(5-phospho-beta-D-ribosyl)imidazole-4-carboxamido]succinate = 5-amino-1-(5-phospho-beta-D-ribosyl)imidazole-4-carboxamide + fumarate [RHEA:23920]
  N(6)-(1,2-dicarboxyethyl)-AMP = fumarate + AMP [RHEA:16853]
